Organism: Nonlabens ponticola. Proteins placed by automatic annotation (unreviewed entries).

Sub-pathway: menaquinol from 1,4-dihydroxy-2-naphthoate
Step 1 of 2: 1,4-dihydroxy-2-naphthoate polyprenyltransferase (EC 2.5.1.74). Genes: menA (EJ995_10600, A0A3S9MZS4)
  an all-trans-polyprenyl diphosphate + 1,4-dihydroxy-2-naphthoate + H(+) = a 2-demethylmenaquinol + CO2 + diphosphate [RHEA:26478]
Step 2 of 2: demethylmenaquinone methyltransferase (EC 2.1.1.163). Genes: ubiE (EJ995_00545, A0A3S9MUE1)
  a 2-demethylmenaquinol + S-adenosyl-L-methionine = a menaquinol + S-adenosyl-L-homocysteine + H(+) [RHEA:42640]

Not placed at a step:
Member: 2-succinyl-5-enolpyruvyl-6-hydroxy-3-cyclohexene-1-carboxylic-acid synthase (EC 2.2.1.9). Genes: menD (EJ995_10535, A0A3S9MZU1)
  isochorismate + 2-oxoglutarate + H(+) = 5-enolpyruvoyl-6-hydroxy-2-succinyl-cyclohex-3-ene-1-carboxylate + CO2 [RHEA:25593]
Member: 1,4-dihydroxy-2-naphthoyl-CoA synthase (EC 4.1.3.36). Genes: menB (EJ995_10495, A0A3S9MZF0)
  2-succinylbenzoyl-CoA + H(+) = 1,4-dihydroxy-2-naphthoyl-CoA + H2O [RHEA:26562]

Pathway: menaquinone biosynthesis (quinol/quinone metabolism) in Nonlabens ponticola.
